Organism: Spirodela polyrhiza
Source: MapMan bin assignment (PLAZA 5.0)

Genes assigned to this bin (4):
Spipo10G0038100, Spipo12G0016000, Spipo2G0035700, Spipo3G0013000

MapMan bin: Cell wall organisation > pectin > rhamnogalacturonan I > biosynthesis > rhamnosyltransferase
Identifier: 21.3.2.1.1
Parent bin: Cell wall organisation > pectin > rhamnogalacturonan I > biosynthesis
